Pyrimidine degradation in Salipaludibacillus LMS25

Genome GCF_024362805.1 (Bacilli); 7 of 7 orthologous groups present.

- SsuD, Pyrimidine monooxygenase RutA (COG2141; EC 1.14.99.46): MM221_RS06195 (WP_255237338.1, 342 aa)
  (1) uracil + FMNH2 + NADH + O2 = (Z)-3-ureidoacrylate + FMN + NAD(+) + H2O + H(+). (2) thymine + FMNH2 + NADH + O2 = (Z)-2-methylureidoacrylate + FMN + NAD(+) + H2O + H(+)
- PncA, Ureidoacrylate amidohydrolase (COG1335; EC 3.5.1.110): MM221_RS01385 (WP_255236479.1, 112 aa), MM221_RS01420 (WP_255236486.1, 184 aa), MM221_RS04285 (WP_255237001.1, 203 aa), MM221_RS10770 (WP_255234329.1, 186 aa), MM221_RS19555 (WP_255235891.1, 190 aa)
  (1) (Z)-3-ureidoacrylate + H2O + H(+) = (Z)-3-aminoacrylate + NH4(+) + CO2. (2) (Z)-2-methylureidoacrylate + H2O + H(+) = (Z)-2-methylaminoacrylate + NH4(+) + CO2
- RidA, Enamine deaminase RidA (COG0251; EC 3.5.99.10): MM221_RS05180 (WP_255237147.1, 130 aa), MM221_RS07400 (WP_255237556.1, 126 aa)
  (1) 2-iminobutanoate + H2O = 2-oxobutanoate + NH4(+). (2) 2-iminopropanoate + H2O = pyruvate + NH4(+)
- NfnB, Malonic semialdehyde reductase (COG0778; EC 1.1.1.298): MM221_RS01315 (WP_255236468.1, 249 aa), MM221_RS13605 (WP_255238220.1, 210 aa)
  3-hydroxypropanoate + NADP(+) = 3-oxopropanoate + NADPH + H(+)
- YdfG, 3-hydroxy acid dehydrogenase (COG4221; 1.1.1.298;EC 1.1.1.381): MM221_RS04125 (WP_255236976.1, 37 aa), MM221_RS07985 (WP_255237663.1, 275 aa)
  3-hydroxypropanoate + NADP(+) = 3-oxopropanoate + NADPH + H(+); L-allo-threonine + NADP(+) = aminoacetone + CO2 + NADPH
- RutF, NADH-flavin reductase (COG1853; EC 1.5.1.42): MM221_RS12175 (WP_255234590.1, 192 aa), MM221_RS15105 (WP_255235110.1, 202 aa)
  FMNH2 + NAD(+) = FMN + NADH + 2 H(+)
- UraA, Xanthine/uracil permease (COG2233): MM221_RS00780 (WP_255236370.1, 437 aa)
